Vancomycin resistance - Sulfurimonas sp. CVO
KEGG pathway sulc01502
Organism: Sulfurimonas sp. CVO (Prokaryotes > Bacteria > Campylobacterota > Sulfurimonas)
Genes are placed on KEGG's reference pathway by orthology. The organism may not use every step.
Class: Human Diseases > Drug resistance: antimicrobial

Vancomycin (VCM) is a glycopeptide antibiotic agent that inhibits the synthesis of peptidolgycan in the production of bacterial cell walls. It is active in most Gram-positive bacteria and acts by binding to the D-Ala-D-Ala C-terminus of pentapeptide, thus blocking the addition of subunits to the peptidoglycan backbone. The resistance to VCM was first described among enterococci in the late 1980s in Europe. Subsequently, vancomycin-resistant enteococci (VRE) have been observed in many countries. The genes encoding resistance are carried on plasmids that can tranfer themselves from cell to cell and on tranponsons that can jump from plamids to the chromosome. Up to now, at least six resistance operon types are characterized, namely VanA, VanB, VanC, VanD, VanE and VanG. The VanA and VanB operons are detected on plasmids or in the chromosome, whereas the rest are found in the chromosome. In addition, Streptomyces, which is non-pathogenic, non-glycopeptide-producing actinomycete, also shows high-level resistance to VCM. In Streptomyces, novel genes (vanK and vanJ) are characterized with no counterparts found in the resistance clusters of pathogenic bacteria. The expression of vancomycin resistance pathway is induced by the VanS-VanR two component system, and D-Ala-D-Lac or D-Ala-D-Ser dipsipeptides are formed in place of D-Ala-D-Ala dipeptide. Thus, VCM cannot bind to pentadepsipeptide[D-Lac] or pentadepsipeptide[D-Ser]. The D-Ala-D-Lac variation shows high levels of resistance to VCM, especially in VanA type, wheras the D-Ala-D-Ser variation shows low levels of resistance. The modified pepidoglycan can interact with cross-linking enzymes (PBPs), thus cell wall is successfully formed.

[Genes]
* CVO_05095: D-alanine--D-alanine ligase [K01921; EC 6.3.2.4]
* CVO_07845: alanine racemase [K01775; EC 5.1.1.1]
* CVO_05085: UDP-N-acetylmuramoyl-tripeptide--D-alanyl-D-alanine ligase [K01929; EC 6.3.2.10]
* CVO_02020: phospho-N-acetylmuramoyl-pentapeptide-transferase [K01000; EC 2.7.8.13]
* murG (CVO_01265): undecaprenyldiphospho-muramoylpentapeptide beta-N-acetylglucosaminyltransferase [K02563; EC 2.4.1.227]
